# Fructose and mannose metabolism - Methylobacillus flagellatus
KEGG pathway mfa00051
Organism: Methylobacillus flagellatus (Prokaryotes > Bacteria > Betaproteobacteria > Methylobacillus)
The steps and any description are KEGG's general ones. This genome's genes are matched to them by orthology.
Class: Metabolism > Carbohydrate metabolism

## GDP-Man biosynthesis, Fru-6P => GDP-Man (module M01000, complete in this genome)
1. D-Fructose 6-phosphate <=> D-Mannose 6-phosphate. D-Mannose 6-phosphate <=> D-Fructose 6-phosphate (R00772, EC 5.3.1.8). Catalysed by mannose-1-phosphate guanylyltransferase / mannose-6-phosphate isomerase: Mfla_2012, Mfla_1268.
2. D-Mannose 6-phosphate <=> D-Mannose 1-phosphate (R01818, EC 5.4.2.8). Catalysed by phosphomannomutase / phosphoglucomutase: Mfla_1921.
3. D-Mannose 1-phosphate => GDP-mannose. GTP + D-Mannose 1-phosphate <=> Diphosphate + GDP-mannose (R00885, EC 2.7.7.13). Catalysed by mannose-1-phosphate guanylyltransferase / mannose-6-phosphate isomerase: Mfla_2012, Mfla_1268.

## GDP-6-deoxy-Tal biosynthesis, GDP-Man => GDP-6-deoxy-Tal (module M01019, complete in this genome)
1. GDP-mannose => GDP-4-dehydro-6-deoxy-D-mannose. GDP-mannose <=> GDP-4-dehydro-6-deoxy-D-mannose + H2O (R00888, EC 4.2.1.47). Catalysed by GDPmannose 4,6-dehydratase: Mfla_1271.
2. GDP-4-dehydro-6-deoxy-D-mannose => GDP-6-deoxy-D-talose. GDP-6-deoxy-D-talose + NAD+ <=> GDP-4-dehydro-6-deoxy-D-mannose + NADH + H+ (R03396, EC 1.1.1.135). Catalysed by GDP-6-deoxy-D-talose 4-dehydrogenase: Mfla_1272. Alternatively: GDP-6-deoxy-D-talose + NADP+ <=> GDP-4-dehydro-6-deoxy-D-mannose + NADPH + H+ (R03398, EC 1.1.1.135). Catalysed by GDP-6-deoxy-D-talose 4-dehydrogenase: Mfla_1272.

## Further reactions
  D-Fructose => D-Fructose 6-phosphate. ATP + D-Fructose <=> ADP + D-Fructose 6-phosphate (R00760, EC 2.7.1.4). Catalysed by fructokinase: Mfla_2609.
  D-Fructose 1,6-bisphosphate => D-Fructose 6-phosphate. D-Fructose 1,6-bisphosphate + H2O <=> D-Fructose 6-phosphate + Orthophosphate (R00762, EC 3.1.3.11). Catalysed by fructose-1,6-bisphosphatase I / sedoheptulose-1,7-bisphosphatase: Mfla_0586.
  D-Fructose 1,6-bisphosphate <=> D-Glyceraldehyde 3-phosphate. D-Fructose 1,6-bisphosphate <=> Glycerone phosphate + D-Glyceraldehyde 3-phosphate (R01068, EC 4.1.2.13). Catalysed by fructose-bisphosphate aldolase, class II: Mfla_2243.
  D-Glyceraldehyde 3-phosphate <=> Glycerone phosphate (R01015, EC 5.3.1.1). Catalysed by triosephosphate isomerase (TIM): Mfla_2064.
  D-Fructose 1-phosphate <=> Glycerone phosphate + D-Glyceraldehyde (R02568, EC 4.1.2.13). Catalysed by fructose-bisphosphate aldolase, class II: Mfla_2243.
  D-Mannose => D-Mannose 6-phosphate. Protein N(pi)-phospho-L-histidine + D-Mannose <=> Protein histidine + D-Mannose 6-phosphate (R02630, EC 2.7.1.191). Catalysed by mannose PTS system EIIA component: Mfla_0146.

## Modules complete in this genome
  GDP-Man biosynthesis, Fru-6P => GDP-Man (M01000)
  GDP-6-deoxy-Tal biosynthesis, GDP-Man => GDP-6-deoxy-Tal (M01019)
